Organism: Roseovarius nubinhibens ISM. Proteins placed by automatic annotation (unreviewed entries).

Sub-pathway: protoheme from protoporphyrin-IX
Step 1 of 1: protoporphyrin ferrochelatase (EC 4.98.1.1); coproporphyrin ferrochelatase (EC 4.99.1.9). Genes: hemH (ISM_06575, A3SKQ7)
  heme b + 2 H(+) = protoporphyrin IX + Fe(2+) [RHEA:22584]
  Fe-coproporphyrin III + 2 H(+) = coproporphyrin III + Fe(2+) [RHEA:49572]

Pathway: protoheme biosynthesis (porphyrin-containing compound metabolism) in Roseovarius nubinhibens ISM.
